Regulon: Aradu.C87QH targets (part 2 of 2)
Species: Arachis duranensis
Database: PlantRegMap
Method: promoter motif matches that lie in conserved elements or pass the FunTFBS conservation filter

Targets with a motif in a conserved element, continued:
Aradu.HR4SC Aradu.DH828 Aradu.ATF4P Aradu.PNC9X Aradu.1K4IQ Aradu.Q2K0Y Aradu.T8YLP Aradu.PMB3R Aradu.GTZ9I Aradu.ZFT0U Aradu.LI04Q Aradu.0K298 Aradu.SP6L7 Aradu.H5ED7 Aradu.3Y8Y2 Aradu.3TM2J Aradu.12SQJ Aradu.FAQ2E Aradu.CCT0A Aradu.7WI6W Aradu.Q4J8J Aradu.CI289 Aradu.HSB55 Aradu.YQ9M6 Aradu.M4P6Q
Aradu.X8UPZ Aradu.7M0PQ Aradu.30PYG Aradu.LMZ0Z Aradu.A68MB Aradu.VG8J5 Aradu.B4GGZ Aradu.R6ZKE Aradu.WNJ7Q Aradu.Y2XC4 Aradu.H1QBS Aradu.56TDL Aradu.QM719 Aradu.G4T9X Aradu.IH9CV Aradu.N0QH3 Aradu.G6DKU Aradu.B05MX Aradu.WNJ5D Aradu.YL3ZN Aradu.KF6LM Aradu.K3NKF Aradu.X2HYI Aradu.P535S Aradu.UX4KT
Aradu.DR4R1 Aradu.6A34H Aradu.9I9RF Aradu.L6509 Aradu.YHS2Y Aradu.F7F2B Aradu.4LR6B Aradu.BA3PZ Aradu.44JZ9 Aradu.ZJQ6Y Aradu.ZDF47 Aradu.S6IK1 Aradu.2Y48Q Aradu.B6CAR Aradu.NG2JA Aradu.569KN Aradu.FW9WM Aradu.C2W69 Aradu.R2VGA Aradu.EEX52 Aradu.WME02 Aradu.7W6T8 Aradu.IX66Z Aradu.M0PP9 Aradu.RRR8S
Aradu.L4IQ2 Aradu.B7DYG Aradu.MRW76 Aradu.F688H Aradu.VK3QU Aradu.0V15P Aradu.Z6U3E Aradu.JG217 Aradu.CG86T Aradu.G696X Aradu.H9WXZ Aradu.YK2KM Aradu.CU6BX Aradu.T8QJB Aradu.ZBQ5D Aradu.00Z8E Aradu.5I35R Aradu.J22W7 Aradu.76HQD Aradu.T5UQE Aradu.KB20D Aradu.HPM23 Aradu.LF9C0 Aradu.V4LAJ Aradu.8Y5VQ
Aradu.2RC64 Aradu.S3UJF Aradu.30DEE Aradu.5KB1N Aradu.KWB3K Aradu.82FMJ Aradu.5PW7J Aradu.1M0CG Aradu.Q6XWI Aradu.I2ZQ9 Aradu.ESL6S Aradu.24V9G Aradu.X66DD Aradu.3Q3ML Aradu.S9I0Z Aradu.C3YLC Aradu.VU7BU Aradu.11V2F Aradu.J2X62 Aradu.H5F8W Aradu.GW45K Aradu.WV5C5 Aradu.3I2QZ Aradu.YU74D Aradu.XEJ1X
Aradu.9L2RT Aradu.NU8V3 Aradu.FXP12 Aradu.BXG29 Aradu.2CN1E Aradu.30FAV Aradu.K9R11 Aradu.LRG4C Aradu.R4MYV Aradu.NVA18 Aradu.VPD9Z Aradu.6M9LZ Aradu.P0DI4 Aradu.FB002 Aradu.FA64P Aradu.C5DHY Aradu.Y7SIX Aradu.63TDV Aradu.26N4W Aradu.RDI6I Aradu.UGT9X Aradu.IC1L6 Aradu.DP0L6 Aradu.I59MW Aradu.18HYI
Aradu.J5BIS Aradu.1Z4K3 Aradu.0291B Aradu.CW391 Aradu.G3D3F Aradu.Y178G Aradu.4C7ED Aradu.W4XIL Aradu.C14VV Aradu.7EY7D Aradu.A7Z3W Aradu.ESL9K Aradu.Y1MYD Aradu.3G0NJ Aradu.FK6DC Aradu.56XE8 Aradu.365PE Aradu.ET8VH Aradu.WJZ15 Aradu.CTN2I Aradu.HAQ2P Aradu.XD5SD Aradu.Y341U Aradu.P3568 Aradu.9A2BR
Aradu.8VT0P Aradu.I89KT Aradu.RJH06 Aradu.L9WUK Aradu.A32HC Aradu.CE4WL Aradu.V87T3 Aradu.D938J Aradu.N90WJ Aradu.II0SS Aradu.H4UJC Aradu.G78T6 Aradu.XE1XQ Aradu.K27AT Aradu.N59VW Aradu.IA52W Aradu.DK68U Aradu.6J3B0 Aradu.212BA Aradu.TSI1B Aradu.RB8L2 Aradu.ETZ8K Aradu.8BA60 Aradu.T00D1 Aradu.0603J
Aradu.LND25 Aradu.HC4I0 Aradu.ZN0NU Aradu.8XK1K Aradu.DM3N9 Aradu.JF9VE Aradu.6Z3S5 Aradu.R2W4M Aradu.XDM1U Aradu.RSF6Z Aradu.RGB1G Aradu.W67VC Aradu.27LMB Aradu.H6K8J Aradu.LGL00 Aradu.HA41X Aradu.3NB56 Aradu.I8M07 Aradu.P6639 Aradu.SF9ZV Aradu.64C9K Aradu.2F0CR Aradu.CLV4G Aradu.M11AR Aradu.PP8B2
Aradu.DP3VK Aradu.A7RL9 Aradu.42KZ7 Aradu.YCK5T Aradu.LRS86 Aradu.4FW5N Aradu.D3L09 Aradu.DCZ6C Aradu.Q8UAQ Aradu.Z06N2 Aradu.6D9LS Aradu.C94VY Aradu.8S7Z9 Aradu.SXL5T Aradu.FG2TQ Aradu.6P79E Aradu.HG560 Aradu.K0SK7 Aradu.FXJ6T Aradu.5N0CQ Aradu.1FT6I Aradu.NRF9P Aradu.SRT4E Aradu.776HY Aradu.Y5MLI
Aradu.356IA Aradu.561J2 Aradu.UHQ4T Aradu.D5P4B Aradu.GFS2H Aradu.D3U4D Aradu.7Y15X Aradu.2503N Aradu.5T4Y9 Aradu.D6H9Q Aradu.71EUZ Aradu.TCQ2L Aradu.H2QUF Aradu.52SQW Aradu.84KC0 Aradu.IDL6T Aradu.54J14 Aradu.FJQ8M Aradu.L1NQG Aradu.P56QG Aradu.33LQY Aradu.LF8KX Aradu.01UKP Aradu.2GN4D Aradu.JT88E
Aradu.E5LC7 Aradu.1LK5M Aradu.GVV78 Aradu.8P876 Aradu.VE1VE Aradu.45T90 Aradu.NHH3R Aradu.SC5DZ Aradu.UYK4J Aradu.FLF9T Aradu.33LL3 Aradu.5UM9W Aradu.SE3WE Aradu.IP5YT Aradu.C0HL8 Aradu.16UB8 Aradu.72E8Y Aradu.L85BJ Aradu.6XE07 Aradu.NZI74 Aradu.HC4TT Aradu.FL7H6 Aradu.48UVV Aradu.6C8N6 Aradu.0I018
Aradu.QMU6X Aradu.U7TY3 Aradu.LE082 Aradu.29WBI Aradu.KC7XQ Aradu.M18SC Aradu.AM7A8 Aradu.KX34B Aradu.G5NTR Aradu.V2LNW Aradu.NB660 Aradu.AU57K Aradu.43NSJ Aradu.LH6AV Aradu.N3T0L Aradu.XJ3JE Aradu.02IH3 Aradu.2KV4N Aradu.A3BTB Aradu.K8K3S Aradu.BQ2JR Aradu.TF3BS Aradu.W3VQB Aradu.J1P2T Aradu.YZZ7F
Aradu.TF1N7 Aradu.14HR7 Aradu.LVH84 Aradu.UR3ZE Aradu.X8WEE Aradu.P20JR Aradu.II5C0 Aradu.M9E5N Aradu.ZG6JN Aradu.65GKN Aradu.9G4XA Aradu.E8USA Aradu.X64YA Aradu.CE9T8 Aradu.83F0C Aradu.WV00J Aradu.0EG1Y Aradu.QIJ36 Aradu.XWX07 Aradu.NN022 Aradu.REH5K Aradu.87NGS Aradu.9F0UY Aradu.CET8I Aradu.208PX
Aradu.37JVZ Aradu.LA151 Aradu.GWQ57 Aradu.L2Z5D Aradu.TM2JG Aradu.L4Z5B Aradu.JJY9M Aradu.9F1DZ Aradu.W9SQK Aradu.E52Z4 Aradu.C1ZP7 Aradu.U8QE6 Aradu.I4ITZ Aradu.GX5W4 Aradu.A059P Aradu.1V1M2 Aradu.L14IE Aradu.5E1NU Aradu.D4WQD Aradu.VSF4G Aradu.DJ62L Aradu.IP354 Aradu.8Y4W7 Aradu.ZU6K4 Aradu.175L3
Aradu.J4JEL Aradu.Q8BX0 Aradu.4SZ8U Aradu.51KU5 Aradu.CM89H Aradu.J8WGT Aradu.M0Y12 Aradu.096RP Aradu.B29XS Aradu.Z172U Aradu.N1YRP Aradu.PCR79 Aradu.SLU9L Aradu.MG582 Aradu.144BI Aradu.5W98N Aradu.Y9MVK Aradu.VG8PL Aradu.MF2V4 Aradu.7VN3M Aradu.W013I Aradu.R9XZF Aradu.GZ01V Aradu.QE5XI Aradu.Q2JMX
Aradu.QY7MG Aradu.SD5C0 Aradu.2E38F Aradu.BG1SG Aradu.MS8J2 Aradu.U3RQV Aradu.6PP4L Aradu.8XU5J Aradu.D49KU Aradu.YNT13 Aradu.PJ8QC Aradu.6B025 Aradu.DJE7L Aradu.09997 Aradu.HK2NU Aradu.H6SBR Aradu.1AI9C Aradu.N6G42 Aradu.GFT6J Aradu.N1SWE Aradu.Z0K5I Aradu.X3WS4 Aradu.Q6SJ9 Aradu.6GZ9E Aradu.E26HT
Aradu.7V00N Aradu.NU0ET Aradu.7ZU9R Aradu.XJ48N Aradu.P72UN Aradu.91876 Aradu.PCF48 Aradu.296X5 Aradu.UN7ZL Aradu.1J7X7 Aradu.7HD47 Aradu.53TXA Aradu.U3WE4 Aradu.K964I Aradu.MA01V Aradu.1RK1Y Aradu.630EM Aradu.TP87H Aradu.0KI7V Aradu.CM6S6 Aradu.ZRC2P Aradu.X1PQU Aradu.45B71 Aradu.ZZ4N0 Aradu.3J4Q3
Aradu.K2ZWU Aradu.F06JI Aradu.10YFJ Aradu.XQ3KS Aradu.657DW Aradu.A6TG7 Aradu.4K83G Aradu.2V46U Aradu.1PM7L Aradu.KU2K2 Aradu.65Y8V Aradu.F8TG9 Aradu.92KLI Aradu.HDB2W Aradu.60HKM Aradu.Y8D6L Aradu.CL566 Aradu.NJS73 Aradu.P82QW Aradu.TL6UB Aradu.J9JP2 Aradu.28KTI Aradu.G21TT Aradu.KD75T Aradu.RBQ3X
Aradu.NXB8U Aradu.ZF9CA Aradu.IC19J Aradu.6E0QJ Aradu.D4TKI Aradu.ZP2GZ Aradu.4YG62 Aradu.901ZT Aradu.53X94 Aradu.K97Y9 Aradu.RWZ7G Aradu.XR3BY Aradu.39D76 Aradu.23UZB Aradu.G5902 Aradu.1EH3D Aradu.3N314 Aradu.IPV8P Aradu.YIV0C Aradu.32ZUX Aradu.0Q088 Aradu.747VP Aradu.8T9YS Aradu.RHC1G Aradu.L8EUY
Aradu.8WP5Z Aradu.G873K Aradu.3G0W0 Aradu.WM4V4 Aradu.Y3NX2 Aradu.DWJ8H Aradu.3T0G0 Aradu.AU19B Aradu.B7FB5 Aradu.GKV1Z Aradu.2ZT9L Aradu.L8RA0 Aradu.VR2PL Aradu.G4HIE Aradu.S7P2G Aradu.WY0IC Aradu.BT2BS Aradu.52T5J Aradu.JH5V3 Aradu.N2G7A Aradu.R5E03 Aradu.GRE8B Aradu.JF3DE Aradu.YQH51 Aradu.LB1I3
Aradu.GT2U7 Aradu.M3B1E Aradu.1S2RL Aradu.VF3QV Aradu.4VP1Z Aradu.XI9XH Aradu.A45R9 Aradu.GB1JK Aradu.V5YG1 Aradu.VR6P3 Aradu.Z6FIB Aradu.QG7T6 Aradu.K2GBA Aradu.4BX49 Aradu.ZL63R Aradu.M3Q3L Aradu.41EZW Aradu.VLZ8D Aradu.C2D6T Aradu.Z89UJ Aradu.KT1RS Aradu.NI3BV Aradu.U4YDV Aradu.HUX3X Aradu.9G2S5
Aradu.1S3NC Aradu.SL9AV Aradu.Q74TI Aradu.JL5I1 Aradu.G7N4X Aradu.YJ28C Aradu.CG6TY Aradu.L4N39 Aradu.6486X Aradu.VP5WD Aradu.5D42D Aradu.36JFK Aradu.WX6CR Aradu.97WXZ Aradu.N2905 Aradu.H4IQD Aradu.HI33E Aradu.F2ZNU Aradu.C6P70 Aradu.E6JAQ Aradu.73RKR Aradu.B32PE Aradu.I625R Aradu.U012P Aradu.QK4C3
Aradu.T7BAA Aradu.Z1GTY Aradu.LFL4V Aradu.PT1RI Aradu.P4XEI Aradu.C7JRZ Aradu.NW834 Aradu.3E604 Aradu.J1D1Q Aradu.J743M Aradu.FSI5B Aradu.9C8P4 Aradu.T7MX5 Aradu.ZR2TS Aradu.R5ZHP Aradu.WDZ0H Aradu.R0TXA Aradu.ZL1W3 Aradu.Z2LGB Aradu.DB2R5 Aradu.ST036 Aradu.6P807 Aradu.HU29Z Aradu.MPF4N Aradu.DLR8J
Aradu.XS31R Aradu.5LP7F Aradu.238PM Aradu.HBI25 Aradu.Z5UM2 Aradu.646M1 Aradu.YTF7E Aradu.12J5W Aradu.NBA3F Aradu.RTF2M Aradu.RUI95 Aradu.72C6M Aradu.IJ5EP Aradu.G4KG6 Aradu.WG5L5 Aradu.G9MM5 Aradu.7P5YA Aradu.C102A Aradu.ZD7QJ Aradu.A39EY Aradu.66MNC Aradu.D3YQ8 Aradu.66KCD Aradu.K7Z0H Aradu.60TXP
Aradu.W7K6X Aradu.81MYY Aradu.M1YWZ Aradu.B6367 Aradu.ZUI3P Aradu.6XT5I Aradu.ITE66 Aradu.X1PX9 Aradu.N1X53 Aradu.5K7E2 Aradu.LXV3E Aradu.CDJ2J Aradu.GMY4S Aradu.5NV2Y Aradu.08EQ7 Aradu.ZSW0S Aradu.42U04 Aradu.1FD3D Aradu.E8W2B Aradu.UDC1Q Aradu.95D13 Aradu.5D2P0 Aradu.5ZU1X Aradu.C1HUG Aradu.ZW5JF
Aradu.22BDB Aradu.J8ERK Aradu.W6YW9 Aradu.6J1TG Aradu.1R5WG Aradu.L3QBD Aradu.41739 Aradu.L0C0C Aradu.WED0E Aradu.28NZ6 Aradu.W3497 Aradu.1QU0K Aradu.A8347 Aradu.764WC Aradu.H3B9I Aradu.I4J3Q Aradu.5RF5F Aradu.C5F1U Aradu.L3NRF Aradu.970IC Aradu.F2BXY Aradu.KE7FI Aradu.NI3KM Aradu.QG5V9 Aradu.G2CEN
Aradu.NW6D6 Aradu.U61F3 Aradu.I609F Aradu.D39TY Aradu.F9182 Aradu.7BZ8V Aradu.V2WNX Aradu.U7P9M Aradu.W34UE Aradu.F03HL Aradu.R93S8 Aradu.Z0RM4 Aradu.D9IA6 Aradu.GWJ9U Aradu.PP30Q Aradu.RWE30 Aradu.1EH7R Aradu.60NUI Aradu.RA6LE Aradu.X2DSP Aradu.NG5IQ Aradu.PX1XB Aradu.P052Q Aradu.78GKR Aradu.43GMM
Aradu.7RU4D Aradu.188J4 Aradu.X1LBW Aradu.XTN52 Aradu.P7UA8 Aradu.443AE Aradu.N2X1B Aradu.DUW28 Aradu.9QG2X Aradu.N0B1Y Aradu.J0I4L Aradu.0HX8D Aradu.6I8N8 Aradu.I6Z1G Aradu.RWZ7N Aradu.BUC40 Aradu.88E60 Aradu.6JB9C Aradu.C2RTB Aradu.C01Z5 Aradu.IIT7A Aradu.GII5H Aradu.33WK0 Aradu.TFK2R Aradu.MQH1X
Aradu.3QT4K Aradu.VXD1Z Aradu.7X5EV Aradu.SF8G0 Aradu.QQY2K Aradu.17B05 Aradu.PFN0Q Aradu.529WM Aradu.2GW9A Aradu.A0DVE Aradu.CI09B Aradu.34FHG Aradu.BI4HI Aradu.P7M49 Aradu.4RN5Y Aradu.0DL1W Aradu.W9CPB Aradu.MX9DT Aradu.N64VX Aradu.W23YF Aradu.8DQ0I Aradu.RC2C1 Aradu.RJG6Q Aradu.9T4H8 Aradu.93EIR
Aradu.P23GL Aradu.PT6YJ Aradu.ZT309 Aradu.W7X3F Aradu.26U2T Aradu.B0A4N Aradu.U8VVP Aradu.TJ1PR Aradu.HX26W Aradu.B2Y79 Aradu.YC9R6 Aradu.K8DS1 Aradu.UPF3X Aradu.B7BPA Aradu.0V2J5 Aradu.CE2N8 Aradu.C41H0 Aradu.15R8P Aradu.92CPX Aradu.PHT6E Aradu.DB459 Aradu.886L0 Aradu.W48TA Aradu.P00A1 Aradu.D9XCS
Aradu.DS4J4 Aradu.IU2DB Aradu.274JC Aradu.0BG1P Aradu.3628R Aradu.Z6WPM Aradu.P6666 Aradu.PYF2H Aradu.MI3UP Aradu.Y0UPL Aradu.5D1Y3 Aradu.JZ5YG Aradu.D8RHQ Aradu.H4RYC Aradu.46B2P Aradu.27T3V Aradu.MGY3I Aradu.PFK90 Aradu.7950J Aradu.DPU7E Aradu.I50CA Aradu.P28IF Aradu.1D4XY Aradu.YAR4M Aradu.VA6J0
Aradu.YSV0A Aradu.DU7VI Aradu.IZG0P Aradu.VPZ2P Aradu.96ZXM Aradu.3WM3E Aradu.C6ILJ Aradu.YP5U6 Aradu.VFI50 Aradu.LS0XC Aradu.XWA25 Aradu.RT4IP Aradu.NF3KK Aradu.N3Z2D Aradu.B1CT2 Aradu.51BBB Aradu.XBQ2A Aradu.R3QHB Aradu.ST3KE Aradu.UIM5T Aradu.HUS6A Aradu.X9KQ5 Aradu.CZI9K Aradu.ZF8RR Aradu.41QE6
Aradu.T7J8U Aradu.P8M1S Aradu.7L7M7 Aradu.LTN41 Aradu.KU9RW Aradu.8BK6A Aradu.G3ADH Aradu.KT6I1 Aradu.SCX7V Aradu.E6FTH Aradu.T63JX Aradu.QM4PI Aradu.IY69R Aradu.UC09A Aradu.Y8MGE Aradu.ZH9NQ Aradu.AYC9R Aradu.970SS Aradu.K0FB0 Aradu.EHA06 Aradu.UHX2I Aradu.WZ7A2 Aradu.B8JPS Aradu.VSH57 Aradu.893EH
Aradu.J7KPQ Aradu.4Q6HC Aradu.8U14V Aradu.K8UA0 Aradu.97XXG Aradu.A2CMF Aradu.09H6L Aradu.EMW16 Aradu.060MU Aradu.8766K Aradu.7B5LR Aradu.20FA1 Aradu.8W1TJ Aradu.SPS87 Aradu.HYV5G Aradu.XK5C3 Aradu.3838F Aradu.V45SG Aradu.MJ6W7 Aradu.1H2HC Aradu.QV0LR Aradu.H95RR Aradu.UA6N2 Aradu.5C621 Aradu.V9463
Aradu.P432A Aradu.E0UF7 Aradu.SSE5D Aradu.D785Q Aradu.911BS Aradu.Z07JX Aradu.J25NN Aradu.XQF49 Aradu.D3UE4 Aradu.6MW2E Aradu.P33NE Aradu.ID8H5 Aradu.6X89B Aradu.N5GDJ Aradu.K9E4I Aradu.8LY9S Aradu.4T6T6 Aradu.RLM0W Aradu.617EV Aradu.6X273 Aradu.80JJV Aradu.SY6IP Aradu.IF3K3 Aradu.FU781 Aradu.WJN5K
Aradu.4S63Z Aradu.1659P Aradu.H3EA9 Aradu.ANJ8N Aradu.Y966U Aradu.KRT11 Aradu.VI1R5 Aradu.FX57K Aradu.9P5M8 Aradu.IRK0C Aradu.NT1DH Aradu.DPF9Q Aradu.I6CBB Aradu.XL9EY Aradu.X8E8R Aradu.3365C Aradu.HX1N5 Aradu.D2IBT Aradu.E0FLD Aradu.73EZ4 Aradu.U564S Aradu.TB2SU Aradu.RK3N5 Aradu.59B6B Aradu.N7KBZ
Aradu.LM2ZT Aradu.N2WYB Aradu.2PP17 Aradu.FL84V Aradu.30K9R Aradu.35B90 Aradu.EA8SP Aradu.3V4NV Aradu.C8SIT Aradu.429GR Aradu.42YD4 Aradu.L2LBP Aradu.80EYC Aradu.5MK2H Aradu.XRZ72 Aradu.DLL0U Aradu.1TH42 Aradu.C37MP Aradu.F40D1 Aradu.DYF0M Aradu.ML5PW Aradu.QIL50 Aradu.6JY3F Aradu.H9CAJ Aradu.RZ9Z0
Aradu.RM6AF Aradu.KA8XK Aradu.3QU09 Aradu.V4VHC Aradu.DWX2G Aradu.ZJT5U Aradu.63FUW Aradu.J35R4 Aradu.FQ6XD Aradu.UX62G Aradu.QV5DJ Aradu.6B954 Aradu.D88HN Aradu.RFK9W Aradu.7FN1T Aradu.F297C Aradu.0WU0I Aradu.GE19E Aradu.JM1K2 Aradu.JY8JV Aradu.A3YT5 Aradu.L2VT5 Aradu.B4Y17 Aradu.GCV2U Aradu.H472S
Aradu.U5CVT Aradu.7V216 Aradu.AZ3DS Aradu.PG6MB Aradu.GKF95 Aradu.YM4KE Aradu.SEA7P Aradu.KZ2FV Aradu.ZT0IB Aradu.Y85YF Aradu.80EN4 Aradu.25735 Aradu.L75IP Aradu.W9JF8 Aradu.D4J1F Aradu.H9GW9 Aradu.P7LT4 Aradu.GPN3U Aradu.919KD Aradu.F54T9 Aradu.ECQ2V Aradu.3H3N1 Aradu.87SDL Aradu.PHB5M Aradu.L3K73
Aradu.J8IPD Aradu.692V1 Aradu.BSP9G Aradu.B73B3 Aradu.G318V Aradu.HD6HL Aradu.1LZ7F Aradu.H6ZW2 Aradu.AQC23 Aradu.RZM1H Aradu.4J4JX Aradu.GG1IM Aradu.15MGK Aradu.VKB5P Aradu.2F17T Aradu.8U98A Aradu.V14WI Aradu.I2E2A Aradu.K0UTK Aradu.U2CVT Aradu.8I40K Aradu.3IY7B Aradu.6Y02P Aradu.FE38M Aradu.XM9I6
Aradu.B811D Aradu.KH6AX Aradu.12M4Z Aradu.0S9RM Aradu.Q57Z4 Aradu.KGT5H Aradu.T5EIW Aradu.J3A8F Aradu.5JL10 Aradu.14077 Aradu.Z12ET Aradu.60Z65 Aradu.I7NYB Aradu.TZ6F8 Aradu.HI9KT Aradu.WLT5P Aradu.P49PE Aradu.GY0R3 Aradu.RT9LH Aradu.ZVP8C Aradu.6L9TM Aradu.J2IBJ Aradu.XZG34 Aradu.K7K8B Aradu.04L8A
Aradu.02MM2 Aradu.7PN0I Aradu.8H8GJ Aradu.K2LPH Aradu.I47RX Aradu.RG76L Aradu.HN39D Aradu.CX437 Aradu.DM306 Aradu.N327A Aradu.L8CA4 Aradu.25986 Aradu.1AA4A Aradu.2M0W2 Aradu.02CQ3 Aradu.C1224 Aradu.IYZ29 Aradu.V15EE Aradu.WVF97 Aradu.YI73Y Aradu.KP12T Aradu.G8KNY Aradu.Y1CQR Aradu.ZE58H Aradu.S9QGV
Aradu.55P0G Aradu.Q5UQV Aradu.3GQ1N Aradu.B8WD8 Aradu.XYY87 Aradu.UA9D8 Aradu.5Z7UX Aradu.38L67 Aradu.F5KZV Aradu.YVE0S Aradu.LG8GZ Aradu.4HX8U Aradu.F9M07 Aradu.D7HWB Aradu.UY1G3 Aradu.TF6B3 Aradu.U77H9 Aradu.B784P Aradu.CKG3H Aradu.LIT98 Aradu.27WDY Aradu.NJ2WV Aradu.B1172 Aradu.HK7EZ Aradu.Z5Y7Q
Aradu.X9EEK Aradu.S2SYE Aradu.JP9DW Aradu.DEI3I Aradu.B3V4D Aradu.EV8G8 Aradu.ASH01 Aradu.Y32L7 Aradu.3J25S Aradu.LV4I2 Aradu.MWB7X Aradu.L8V4X Aradu.06L51 Aradu.A4MFG Aradu.DM4CY Aradu.5GP90 Aradu.H26ZU Aradu.L403P Aradu.N6BEB Aradu.SS76M Aradu.K8CY2 Aradu.263CM Aradu.B2GUM Aradu.LG4K6 Aradu.U70TW
Aradu.FSK6G Aradu.3DA1Q Aradu.RE718 Aradu.3VR18 Aradu.KWF52 Aradu.GF9AR Aradu.US90Q Aradu.X4HEP Aradu.WGT75 Aradu.4E5XJ Aradu.H0UXA Aradu.FR0XG Aradu.EQ5F3 Aradu.FXG68 Aradu.V5DSP Aradu.GI5PX Aradu.C0NTR Aradu.CY8LW Aradu.JN6K5 Aradu.2ZQ00 Aradu.J16T3 Aradu.R4B2I Aradu.FV83T Aradu.JGE04 Aradu.4X60D
Aradu.ZI5LM Aradu.8L9C5 Aradu.89LRP Aradu.E9P6L Aradu.1CN3T Aradu.H48T8 Aradu.B3PEJ Aradu.MA1DE Aradu.2B25Z Aradu.Z2V2A Aradu.Z4NMT Aradu.U908I Aradu.H15D7 Aradu.U68KB Aradu.K0FM3 Aradu.YZH0U Aradu.F7LJA Aradu.T9YJJ Aradu.Z73VS Aradu.19SA2 Aradu.I4MAR Aradu.4CR9A Aradu.76JXJ Aradu.J1Y0V Aradu.7R787
Aradu.A22XE Aradu.4MH01 Aradu.FSH3B Aradu.G44IN Aradu.10C1E Aradu.HN2EG Aradu.WH75E Aradu.NWE43 Aradu.XI1G8 Aradu.10WDS Aradu.0U5ND Aradu.747H9 Aradu.BY2T1 Aradu.W8ULV Aradu.GZ2X7 Aradu.91M2N Aradu.E31KW Aradu.G1B6G Aradu.503J9 Aradu.FM9NQ Aradu.KL56H Aradu.FDB38 Aradu.UZT5W Aradu.S6YLK Aradu.YH8NY
Aradu.DN3DB Aradu.DW029 Aradu.WE9GU Aradu.DT9DS Aradu.K1ND2 Aradu.KA0CG Aradu.Y0QGL Aradu.1L2DQ Aradu.E9QI4 Aradu.ZS8UE Aradu.5Z6ML Aradu.M5317 Aradu.C8CZA Aradu.G4IDA Aradu.70C45 Aradu.Q1WBI Aradu.AW6NB Aradu.2XA08 Aradu.C5UHL Aradu.5K9HV Aradu.BAW8N Aradu.MN06G Aradu.P9IHD Aradu.PJ23Y Aradu.C8CH8
Aradu.X9R1Y Aradu.NT68M Aradu.9NP68 Aradu.DK9H9 Aradu.S4DUV Aradu.2D5HC Aradu.AA2QE Aradu.YR7KG Aradu.JV6KT Aradu.P56JW Aradu.938CR Aradu.W7NC3 Aradu.77XYB Aradu.1X5UR Aradu.85INT Aradu.55JXA Aradu.FP0C1 Aradu.II8BV Aradu.UYU6S Aradu.C6Z0L Aradu.81HER Aradu.RK3SX Aradu.B7E42 Aradu.N1NH0 Aradu.22F8R
Aradu.JNB9C Aradu.I45ZR Aradu.G9K9R Aradu.9DL4P Aradu.5V446 Aradu.5807D Aradu.HS2H7 Aradu.5MM8H Aradu.ZB4KW Aradu.J09QX Aradu.SH81I Aradu.M49FZ Aradu.M3LPX Aradu.Q8Q5Z Aradu.P5X7W Aradu.N2I1D Aradu.MR0JP Aradu.77SYB Aradu.DZ2GN Aradu.DT0KY Aradu.8669P Aradu.SI5DF Aradu.V8I3A Aradu.SM8FW Aradu.MJI1V
Aradu.JAU4D Aradu.FAW25 Aradu.EI0JF Aradu.CRR4Q Aradu.S7CRC Aradu.65YXV Aradu.AG758 Aradu.N0WEE Aradu.0UY83 Aradu.G307L Aradu.VV69K Aradu.S4IQW Aradu.0N117 Aradu.VD33L Aradu.BKR3K Aradu.E5SUC Aradu.I82D5 Aradu.B0DQA Aradu.GKT70 Aradu.P4T20 Aradu.7W3FC Aradu.ES0JT Aradu.ZR9UI Aradu.N93Y5 Aradu.BC8A3
Aradu.UX6YU Aradu.C9E56 Aradu.D0S7K Aradu.DK1IZ Aradu.EJ4IQ Aradu.BLA0I Aradu.ISR38 Aradu.I7A9X Aradu.BB4JP Aradu.AE5P7 Aradu.BN64U Aradu.QU3D9 Aradu.KA7KF Aradu.3D2PD Aradu.H56YA Aradu.18BQR Aradu.D8UDW Aradu.L8W67 Aradu.KDU2F Aradu.QR3I5 Aradu.KUP4F Aradu.749Z1 Aradu.YI094 Aradu.8U9GC Aradu.G28W3
Aradu.43ELJ Aradu.6WI58 Aradu.Q7IXG Aradu.73RTJ Aradu.U16MC Aradu.V2N0E Aradu.M0AKN Aradu.SM24D Aradu.Y0PXR Aradu.D3RAM Aradu.GP6Z1 Aradu.86ZA7 Aradu.A21D7 Aradu.H4FCU Aradu.JT5HU Aradu.E8GA8 Aradu.B9ZHB Aradu.V4TIR Aradu.MF7QX Aradu.P97BC Aradu.L72JH Aradu.28V3G Aradu.WD2CN Aradu.J0ZDG Aradu.AF9FZ
Aradu.VVR1U Aradu.RD1G7 Aradu.SH8Q1 Aradu.Z197N Aradu.M7N57 Aradu.4I33C Aradu.KPZ9S Aradu.KA3UP Aradu.9W6N4 Aradu.Z77NU Aradu.2638W Aradu.1SJ61 Aradu.8H45I Aradu.K6YI3 Aradu.13C05 Aradu.L6VRR Aradu.5YR7S Aradu.WWU9B Aradu.TEW52 Aradu.77GNE Aradu.1Y87X Aradu.61TTJ Aradu.31ZLJ Aradu.Q00U6 Aradu.2K10E
Aradu.I73XP Aradu.0QZ0H Aradu.LW197 Aradu.V5JR4 Aradu.VX49E Aradu.DLN3B Aradu.P4PRT Aradu.J6K18 Aradu.W5WIK Aradu.70YAF Aradu.2L8S7 Aradu.UV8VI Aradu.VI8FD Aradu.AL413 Aradu.8TG7Z Aradu.S8N9R Aradu.QLL97 Aradu.T9YMT Aradu.IAV7G Aradu.U01Y5 Aradu.JY9SV Aradu.G1VBH Aradu.00XL9 Aradu.X3XEZ Aradu.XN7MJ
Aradu.HB0SB Aradu.9SK9Q Aradu.PR4MP Aradu.JM2X4 Aradu.D9AP3 Aradu.L2R5W Aradu.Q4JMF Aradu.L5Q0P Aradu.D3WJB Aradu.5Z6H3 Aradu.S5ZPW Aradu.3FR7T Aradu.YPK4Q Aradu.DLS5S Aradu.DB6FV Aradu.F565P Aradu.17YTA Aradu.CGY7V Aradu.A1GM4 Aradu.1D8GS Aradu.SSN7P Aradu.DL649 Aradu.S2CLB Aradu.I6926 Aradu.DRK7I
Aradu.LQN4T Aradu.X4RP7 Aradu.8QL8W Aradu.SG5YB Aradu.34LNY Aradu.463GK Aradu.FHB5B Aradu.KL6IG Aradu.84FUZ Aradu.9H4V1 Aradu.XY6KP Aradu.T35UC Aradu.QA0WA Aradu.IXX3X Aradu.RZM6B Aradu.X3FXV Aradu.YC13W Aradu.5ME2Z Aradu.22ZEB Aradu.5D1IW Aradu.WLH9X Aradu.DCN89 Aradu.T5WBB Aradu.QK9FG Aradu.M853L
Aradu.9SH0T Aradu.KG94L Aradu.62A1D Aradu.B9V2B Aradu.ZW38I Aradu.J9UG9 Aradu.3V1BQ Aradu.E4FA8 Aradu.JD5ZU Aradu.3J46P Aradu.033W0 Aradu.IWK7R Aradu.V2YPR Aradu.AM8Z8 Aradu.N4CE4 Aradu.D7PPK Aradu.VU660 Aradu.ZHK3S Aradu.NS576 Aradu.8R77K Aradu.QFV58 Aradu.V2IK2 Aradu.X91C4 Aradu.MQK7K Aradu.N1NLT
Aradu.UWB88 Aradu.Y933B Aradu.N9W8E Aradu.S118M Aradu.ZM93S Aradu.PD29K Aradu.M7IKT Aradu.S8U9Q Aradu.6XT4Y Aradu.H7N7M Aradu.M1JE3 Aradu.LLA7U Aradu.5RD5S Aradu.92WNW Aradu.2LH1T Aradu.5H311 Aradu.2376Y Aradu.3K3P7 Aradu.QFN6G Aradu.P1924 Aradu.H7DQX Aradu.69509 Aradu.GC9P4 Aradu.F9J6B Aradu.53XFT
Aradu.T98UT Aradu.VV7BP Aradu.CCG5S Aradu.Y0P95 Aradu.A6K7H Aradu.93UPL Aradu.B1FHU Aradu.6TH01 Aradu.R0AGT Aradu.Q4WPU Aradu.Z753H Aradu.HCS1F Aradu.4EV3T Aradu.TB4YT
